Biotin biosynthesis in Sphaerisporangium siamense

Class: Cofactor biosynthesis. Proteins placed by automatic annotation (unreviewed entries).

Sub-pathway: 7,8-diaminononanoate from 8-amino-7-oxononanoate (SAM route)
Step 1 of 1: adenosylmethionine--8-amino-7-oxononanoate transaminase (EC 2.6.1.62). Genes: bioA (BJ982_001436, A0A7W7G853)
  (8S)-8-amino-7-oxononanoate + S-adenosyl-L-methionine = S-adenosyl-4-methylsulfanyl-2-oxobutanoate + (7R,8S)-7,8-diammoniononanoate [RHEA:16861]

Sub-pathway: biotin from 7,8-diaminononanoate
Step 1 of 2: dethiobiotin synthase (EC 6.3.3.3). Genes: bioD (BJ982_002695, A0A7W7D8Z9)
  (7R,8S)-7,8-diammoniononanoate + CO2 + ATP = (4R,5S)-dethiobiotin + ADP + phosphate + 3 H(+) [RHEA:15805]
Step 2 of 2: biotin synthase (EC 2.8.1.6). Genes: bioB (BJ982_002694, A0A7W7D898)
  (4R,5S)-dethiobiotin + (sulfur carrier)-SH + 2 reduced [2Fe-2S]-[ferredoxin] + 2 S-adenosyl-L-methionine = (sulfur carrier)-H + biotin + 2 5'-deoxyadenosine + 2 L-methionine + 2 oxidized [2Fe-2S]-[ferredoxin] [RHEA:22060]
